Pathway: C5-Branched dibasic acid metabolism - Kaistella haifensis
KEGG pathway khi00660
Organism: Kaistella haifensis (Prokaryotes > Bacteria > Bacteroidota > Kaistella)
The steps and any description are KEGG's general ones. This genome's genes are matched to them by orthology.
Class: Metabolism > Carbohydrate metabolism

## Reactions
  Pyruvate => (S)-2-Acetolactate. (S)-2-Acetolactate + CO2 <=> 2 Pyruvate (R00226, EC 2.2.1.6). Catalysed by acetolactate synthase I/II/III large subunit: ilvB (EG338_11980); acetolactate synthase I/III small subunit: ilvN (EG338_11975).
  Itaconate <=> Itaconyl-CoA. ATP + Itaconate + CoA <=> ADP + Orthophosphate + Itaconyl-CoA (R02404, EC 6.2.1.5). Catalysed by succinyl-CoA synthetase alpha subunit: sucD (EG338_06530); succinyl-CoA synthetase beta subunit: EG338_05595.
